Tetrahydrofolate biosynthesis in Halobacillus trueperi

Class: Cofactor biosynthesis. Proteins placed by automatic annotation (unreviewed entries).

Sub-pathway: 2-amino-4-hydroxy-6-hydroxymethyl-7,8-dihydropteridine diphosphate from 7,8-dihydroneopterin triphosphate
Step 3 of 4: dihydroneopterin aldolase (EC 4.1.2.25). Genes: folB (DYE48_17740, A0A3E0J1S3)
  7,8-dihydroneopterin = 6-hydroxymethyl-7,8-dihydropterin + glycolaldehyde [RHEA:10540]
Step 4 of 4: 2-amino-4-hydroxy-6-hydroxymethyldihydropteridine diphosphokinase (EC 2.7.6.3). Genes: folK (DYE48_17735, A0A3E0J1W5)
  6-hydroxymethyl-7,8-dihydropterin + ATP = (7,8-dihydropterin-6-yl)methyl diphosphate + AMP + H(+) [RHEA:11412]

Sub-pathway: 7,8-dihydrofolate from 2-amino-4-hydroxy-6-hydroxymethyl-7,8-dihydropteridine diphosphate and 4-aminobenzoate
Step 1 of 2: dihydropteroate synthase (EC 2.5.1.15). Genes: folP (DYE48_17745, A0A3E0J1S5)
  (7,8-dihydropterin-6-yl)methyl diphosphate + 4-aminobenzoate = 7,8-dihydropteroate + diphosphate [RHEA:19949]

Sub-pathway: 5,6,7,8-tetrahydrofolate from 7,8-dihydrofolate
Step 1 of 1: dihydrofolate reductase (EC 1.5.1.3). Genes: DYE48_08870 (A0A3E0J9T6)
  (6S)-5,6,7,8-tetrahydrofolate + NADP(+) = 7,8-dihydrofolate + NADPH + H(+) [RHEA:15009]
